# Photosynthesis > photophosphorylation > linear electron flow > ferredoxin-NADP reductase (FNR) activity > FNR-regulatory protein (LIR1)

Organism: Miscanthus sinensis
Source: MapMan bin assignment (PLAZA 5.0)

Genes assigned to this bin (2):
- Misin05G093600
- MisinT109400

Identifier: 1.1.5.2.3
Parent bin: Photosynthesis > photophosphorylation > linear electron flow > ferredoxin-NADP reductase (FNR) activity
